# Chlorocyclohexane and chlorobenzene degradation - Rhizobium anhuiense bv. trifolii
KEGG pathway raw00361
Organism: Rhizobium anhuiense bv. trifolii (Prokaryotes > Bacteria > Alphaproteobacteria > Rhizobium)
Derived from the reference map by orthology, which does not show that the pathway is active here.
Class: Metabolism > Xenobiotics biodegradation and metabolism

## Reactions
  2-Chloromaleylacetate => 2-Maleylacetate. 2-Chloromaleylacetate + NADH <=> 2-Maleylacetate + NAD+ + Cl- (R05355, EC 1.3.1.32). Catalysed by maleylacetate reductase: NE851_01940, NE851_32210.
  1,3,4,6-Tetrachloro-1,4-cyclohexadiene => 2,4,5-Trichloro-2,5-cyclohexadiene-1-ol. 1,3,4,6-Tetrachloro-1,4-cyclohexadiene + H2O <=> 2,4,5-Trichloro-2,5-cyclohexadiene-1-ol + Hydrochloric acid (R05369, EC 3.8.1.5). Catalysed by haloalkane dehalogenase: NE851_05305.
  2,4,5-Trichloro-2,5-cyclohexadiene-1-ol => 2,5-Dichloro-2,5-cyclohexadiene-1,4-diol. 2,4,5-Trichloro-2,5-cyclohexadiene-1-ol + H2O <=> 2,5-Dichloro-2,5-cyclohexadiene-1,4-diol + Hydrochloric acid (R05370, EC 3.8.1.5). Catalysed by haloalkane dehalogenase: NE851_05305.
  Benzene-1,2,4-triol => 2-Maleylacetate. Benzene-1,2,4-triol + Oxygen <=> 2-Maleylacetate (R03891, EC 1.13.11.37). Catalysed by hydroxyquinol 1,2-dioxygenase: NE851_01975, NE851_32205.
  2,5-Dichloro-4-oxohex-2-enedioate => 2-Chloro-3-oxoadipate. 2,5-Dichloro-4-oxohex-2-enedioate + 2 NADH + 2 H+ <=> 2-Chloro-3-oxoadipate + Hydrochloric acid + 2 NAD+ (R06848, EC 1.3.1.32). Catalysed by maleylacetate reductase: NE851_01940, NE851_32210.
  Chloroacetic acid => Glycolate. Chloroacetic acid + H2O <=> Glycolate + Hydrochloric acid (R05287, EC 3.8.1.2). Catalysed by 2-haloacid dehalogenase: NE851_34215.
  2,4-Dichlorophenol => 3,5-Dichlorocatechol. 2,4-Dichlorophenol + Oxygen + NADPH + H+ <=> 3,5-Dichlorocatechol + NADP+ + H2O (R03997, EC 1.14.13.20). Catalysed by 2,4-dichlorophenol 6-monooxygenase: NE851_01970.
  4-Chlorophenol => 4-Chlorocatechol. 4-Chlorophenol + Oxygen + NADPH + H+ <=> 4-Chlorocatechol + NADP+ + H2O (R05441, EC 1.14.13.20). Catalysed by 2,4-dichlorophenol 6-monooxygenase: NE851_01970.
  4-Chlorocatechol => 3-Chloro-cis,cis-muconate. 4-Chlorocatechol + Oxygen <=> 3-Chloro-cis,cis-muconate (R04258, EC 1.13.11.1). Catalysed by catechol 1,2-dioxygenase: NE851_01490.
  4-Chlorocatechol => 5-Chloro-2-hydroxymuconic semialdehyde. 4-Chlorocatechol + Oxygen <=> 5-Chloro-2-hydroxymuconic semialdehyde (R05406, EC 1.13.11.2). Catalysed by catechol 2,3-dioxygenase: NE851_16385.
  beta-1,2,3,4,5,6-Hexachlorocyclohexane => beta-2,3,4,5,6-Pentachlorocyclohexanol. beta-1,2,3,4,5,6-Hexachlorocyclohexane + H2O <=> beta-2,3,4,5,6-Pentachlorocyclohexanol + Hydrochloric acid (R07669, EC 3.8.1.5). Catalysed by haloalkane dehalogenase: NE851_05305.
  beta-2,3,4,5,6-Pentachlorocyclohexanol => beta-2,3,5,6-Tetrachloro-1,4-cyclohexanediol. beta-2,3,4,5,6-Pentachlorocyclohexanol + H2O <=> beta-2,3,5,6-Tetrachloro-1,4-cyclohexanediol + Hydrochloric acid (R07670, EC 3.8.1.5). Catalysed by haloalkane dehalogenase: NE851_05305.
  Tetrachlorocatechol => Tetrachloro-cis,cis-muconate. Tetrachlorocatechol + Oxygen <=> Tetrachloro-cis,cis-muconate (R09134, EC 1.13.11.1). Catalysed by catechol 1,2-dioxygenase: NE851_01490.
  2,3,5-Trichloromaleylacetate => 2,4-Dichloro-3-oxoadipate. 2,3,5-Trichloromaleylacetate + 2 NADH + 2 H+ <=> 2,4-Dichloro-3-oxoadipate + 2 NAD+ + Hydrochloric acid (R09137, EC 1.3.1.32). Catalysed by maleylacetate reductase: NE851_01940, NE851_32210.
  2,3,5-Trichloromaleylacetate => 2,4-Dichloro-3-oxoadipate. 2,3,5-Trichloromaleylacetate + 2 NADPH + 2 H+ <=> 2,4-Dichloro-3-oxoadipate + 2 NADP+ + Hydrochloric acid (R09138, EC 1.3.1.32). Catalysed by maleylacetate reductase: NE851_01940, NE851_32210.
